Hydrogen sulfide biosynthesis in Rosa chinensis

Class: Sulfur metabolism. Proteins placed by automatic annotation (unreviewed entries).

Sub-pathway: sulfite from sulfate
Step 2 of 3: adenylyl-sulfate kinase (EC 2.7.1.25). Genes: RchiOBHm_Chr6g0253831 (A0A2P6PLF1), RchiOBHm_Chr3g0497061 (A0A2P6RHM0), RchiOBHm_Chr2g0107981 (A0A2P6RP57)
  adenosine 5'-phosphosulfate + ATP = 3'-phosphoadenylyl sulfate + ADP + H(+) [RHEA:24152]
